Multi-process regulation > Programmed Cell Death (PCD) system > vacuole-mediated cell death > metacaspase-like regulator (MCP2)
Dioscorea dumetorum, MapMan bin assignment (PLAZA 5.0)

Identifier: 27.2.4.3
Parent bin: Multi-process regulation > Programmed Cell Death (PCD) system > vacuole-mediated cell death

Genes assigned to this bin (2):
- DDU274G0448
- DDU509G0147
